A KEGG organism pathway
Organism: Bucephala clangula (common goldeneye) (Eukaryotes > Animals > Birds > Anseriformes)
The steps and any description are KEGG's general ones. This genome's genes are matched to them by orthology.
Only part of this genome's gene assignments is listed here.

Interactions and regulation (reference wiring, genes placed by orthology)
  Key: -> activation, -| inhibition, => induced expression, =| repressed expression, --- binding, -+- dissociation, ..> indirect effect, -/- lost interaction, ... state change.
  GSK3B -| CCND1/CCND3 (phosphorylation)
  the complex of RBL1 + E2F5/E2F4 + TFDP1/TFDP2 =| MYC
  MYC -| ZBTB17
  SMAD2/SMAD3 =| MYC
  TGFB3 -> SMAD2/SMAD3 (indirect effect)
  SKP1/CUL1/RBX1 -| CDKN1B (ubiquitination)
  CDKN1B --- the complex of CDK6 + CCND1/CCND3
  CDKN1B -| the complex of CDK2 + CCNA2/CCNA1
  the complex of CDK6 + CCND1/CCND3 -| RBL1; RB1 (phosphorylation)
  RBL1 -+- the complex of TFDP1/TFDP2 + E2F5/E2F4
  RB1 -+- the complex of TFDP1/TFDP2 + E2F1/E2F2
  the complex of TFDP1/TFDP2 + E2F1/E2F2 => CCNE2/CCNE1
  the complex of CDK2 + CCNA2/CCNA1 -| RB1; E2F1/E2F2 (phosphorylation)
  MDM2 -| RB1
  ATR -> CHEK1 (phosphorylation)
  CHEK1 -| CDC25A; CDC25B (phosphorylation)
  CDC25A -> CDK6; CDK2; CDK1 (dephosphorylation)
  CDC25B -> CDK1 (dephosphorylation)
  GADD45A/GADD45B/GADD45G -> PCNA
  GADD45A/GADD45B/GADD45G -| CCNB2
  PCNA -| the complex of CDK6 + CCND1/CCND3
  SFN -| CCNB2
  BUB1 --- BUB3
  YWHAQ group (YWHAQ, YWHAZ, YWHAB, YWHAE, YWHAH, YWHAG) --- CDC25B
  the complex of BUB1B + MAD2L1 + BUB3 -| ANAPC1 group (ANAPC1, ANAPC2, CDC16, ANAPC7, ANAPC10, CDC26, ANAPC13, ANAPC15, ANAPC16)
  ANAPC1 group -| PTTG1 (ubiquitination)
  ANAPC1 group -> ANAPC1 group (indirect effect)
  ANAPC1 group -| PLK1 (ubiquitination)
  PLK1 -> CDC25B (phosphorylation)
  CDK7 -> CDK1; CDK2 (phosphorylation)
  the complex of CDK1 + CCNA2/CCNA1 phosphorylates RB1
  the complex of CDK1 + CCNB2 -> PLK1 (phosphorylation)
  SKP1/CUL1/RBX1 -| the complex of CDK2 + CCNE2/CCNE1 (ubiquitination)
  the complex of CDK2 + CCNE2/CCNE1 -| CDKN1B; RB1 (phosphorylation)
  ABL1 --- RB1
  HDAC1/HDAC2 --- RB1
  CDC14A/CDC14B -> ANAPC1 group (dephosphorylation)

Genes
  CDK1 (308446178): cyclin-dependent kinase 1 [K02087; EC 2.7.11.22, 2.7.11.23]
  CDK6 (308444111): cyclin-dependent kinase 6 [K02091; EC 2.7.11.22]
  BUB1 (308457257): checkpoint serine/threonine-protein kinase [K02178; EC 2.7.11.1]
  BUB3 (308446095): cell cycle arrest protein BUB3 [K02180]
  CDK7 (308455687): cyclin-dependent kinase 7 [K02202; EC 2.7.11.22, 2.7.11.23]
  CDK2 (308453771): cyclin-dependent kinase 2 [K02206; EC 2.7.11.22]
  MCM5 (308441892): DNA replication licensing factor MCM5 [K02209; EC 5.6.2.3]
  MCM4 (308441076): DNA replication licensing factor MCM4 [K02212; EC 5.6.2.3]
  CHEK1 (308452268): serine/threonine-protein kinase CHEK1 [K02216; EC 2.7.11.1]
  MAD2L1 (308443076): mitotic spindle assembly checkpoint protein MAD2 [K02537]
  MCM3 (308456938): DNA replication licensing factor MCM3 [K02541; EC 5.6.2.3]
  MCM6 (308445346): DNA replication licensing factor MCM6 [K02542; EC 5.6.2.3]
  ORC1 (308446936): origin recognition complex subunit 1 [K02603]
  ORC2 (308445709): origin recognition complex subunit 2 [K02604]
  ORC4 (308445580): origin recognition complex subunit 4 [K02606]
  GSK3B (308448259): glycogen synthase kinase 3 beta [K03083; EC 2.7.11.26]
  SKP1 (308449469): S-phase kinase-associated protein 1 [K03094]
  CUL1 (308443569): cullin 1 [K03347]
  ANAPC1 (308456264): anaphase-promoting complex subunit 1 [K03348]
  ANAPC2 (308451115): anaphase-promoting complex subunit 2 [K03349]
  CDC16 (308447888): anaphase-promoting complex subunit 6 [K03353]
  ANAPC7 (308450669): anaphase-promoting complex subunit 7 [K03354]
  ANAPC10 (308443297): anaphase-promoting complex subunit 10 [K03357]
  CDC26 (308451294): anaphase-promoting complex subunit 12 [K03359]
  RBX1 (308442188): E3 ubiquitin-protein ligase RBX1 [K03868; EC 2.3.2.32]
  MYC (308441005): Myc proto-oncogene protein [K04377]
  PPP2CB (308443394): serine/threonine-protein phosphatase 2A catalytic subunit [K04382; EC 3.1.3.16]
  PPP2CA (308449177): serine/threonine-protein phosphatase 2A catalytic subunit [K04382; EC 3.1.3.16]
  GADD45A (308446761): growth arrest and DNA-damage-inducible protein [K04402]
  GADD45B (308453384): growth arrest and DNA-damage-inducible protein [K04402]
  GADD45G (308454964): growth arrest and DNA-damage-inducible protein [K04402]
  EP300 (308441923): E1A/CREB-binding protein [K04498; EC 2.3.1.48]
  CREBBP (308449666): E1A/CREB-binding protein [K04498; EC 2.3.1.48]
  SMAD2 (308455599): mothers against decapentaplegic homolog 2 [K04500]
  CCND1 (308444338): G1/S-specific cyclin-D1 [K04503]
  RBL1 (308450008): retinoblastoma-like protein 1 [K04681]
  E2F5 (308441450): transcription factor E2F4/5 [K04682]
  E2F4 (308448543): transcription factor E2F4/5 [K04682]
  TFDP1 (308452697): transcription factor Dp-1 [K04683]
  PCNA (308453644): proliferating cell nuclear antigen [K04802]
  CDC25B (308442672): M-phase inducer phosphatase 2 [K05866; EC 3.1.3.48]
  HDAC1 (308452402): histone deacetylase 1/2 [K06067; EC 3.5.1.98]
  HDAC2 (308457187): histone deacetylase 1/2 [K06067; EC 3.5.1.98]
  RB1 (308440608): retinoblastoma-associated protein [K06618]
  ABL1 (308451355): abelson tyrosine-protein kinase 1 [K06619; EC 2.7.10.2]
  CDKN1B (308441982): cyclin-dependent kinase inhibitor 1B [K06624]
  CCNE2 (308441190): G1/S-specific cyclin-E1 [K06626]
  CCNE1 (308448342): G1/S-specific cyclin-E1 [K06626]
  CCNA2 (308442999): cyclin-A [K06627]
  CCNA1 (308457264): cyclin-A [K06627]
  CDC45 (308450499): cell division control protein 45 [K06628]
  DBF4 (308443495): protein DBF4 [K06629]
  DBF4B (308453135): protein DBF4 [K06629]
  YWHAE (308451740): 14-3-3 protein epsilon [K06630]
  PLK1 (308449661): polo-like kinase 1 [K06631; EC 2.7.11.21]
  PTTG1 (308449274): securin [K06635]
  SMC1B (308441667): structural maintenance of chromosome 1 [K06636]
  SMC1A (308456239): structural maintenance of chromosome 1 [K06636]
  BUB1B (308445068): mitotic checkpoint serine/threonine-protein kinase BUB1 beta [K06637; EC 2.7.11.1]
  CDC14A (308446420): cell division cycle 14 [K06639; EC 3.1.3.16, 3.1.3.48]
  CDC14B (308455485): cell division cycle 14 [K06639; EC 3.1.3.16, 3.1.3.48]
  ATR (308447170): serine/threonine-protein kinase ATR [K06640; EC 2.7.11.1]
  MDM2 (308442375): E3 ubiquitin-protein ligase Mdm2 [K06643; EC 2.3.2.27]
  SFN (308452406): stratifin [K06644]
  CDC25A (308443615): M-phase inducer phosphatase 1 [K06645; EC 3.1.3.48]
  SMC3 (308446120): structural maintenance of chromosome 3 (chondroitin sulfate proteoglycan 6) [K06669]
  RAD21 (308441194): cohesin complex subunit SCC1 [K06670]
  LOC308444260 (308444260): cohesin complex subunit SA-1/2 [K06671]
  STAG1 (308447071): cohesin complex subunit SA-1/2 [K06671]
  STAG2 (308448962): cohesin complex subunit SA-1/2 [K06671]
  E2F2 (308452397): transcription factor E2F2 [K09389]
  TFDP2 (308447444): transcription factor Dp-2 [K09392]
  CCND3 (308452699): G1/S-specific cyclin-D3 [K10152]
  ZBTB17 (308451945): zinc finger and BTB domain-containing protein 17 [K10500]
  CDT1 (308448500): chromatin licensing and DNA replication factor 1 [K10727]
  ATRX (308449003): transcriptional regulator ATRX [K10779]
  MAU2 (308453476): MAternally affected uncoordination [K11266]
  PDS5B (308442840): sister chromatid cohesion protein PDS5 [K11267]
  PDS5A (308443258): sister chromatid cohesion protein PDS5 [K11267]
  ESCO1 (308441017): N-acetyltransferase [K11268; EC 2.3.1.-]
  DDX11 (308441965): chromosome transmission fidelity protein 1 [K11273; EC 5.6.2.7]
  NDC80 (308441541): kinetochore protein NDC80 [K11547]
  SGO1 (308443749): shugoshin-like 1 [K11580]
  PPP2R5D (308440570): serine/threonine-protein phosphatase 2A regulatory subunit B' [K11584]
  PPP2R5C (308444469): serine/threonine-protein phosphatase 2A regulatory subunit B' [K11584]
  PPP2R5E (308444830): serine/threonine-protein phosphatase 2A regulatory subunit B' [K11584]
  PPP2R5A (308457297): serine/threonine-protein phosphatase 2A regulatory subunit B' [K11584]
  ANAPC13 (308446993): anaphase-promoting complex subunit 13 [K12456]
  TGFB3 (308444192): transforming growth factor beta-3 [K13377]
  YWHAQ (308440636): 14-3-3 protein beta/theta/zeta [K16197]
  YWHAZ (308441362): 14-3-3 protein beta/theta/zeta [K16197]
  YWHAB (308450278): 14-3-3 protein beta/theta/zeta [K16197]
  YWHAH (308450668): 14-3-3 protein gamma/eta [K16198]
  YWHAG (308451759): 14-3-3 protein gamma/eta [K16198]
  E2F1 (308450227): transcription factor E2F1 [K17454]
  CCNB2 (308447983): G2/mitotic-specific cyclin-B2 [K21770]
  TRIP13 (308440762): pachytene checkpoint protein 2 [K22399]
  SMAD3 (308448208): mothers against decapentaplegic homolog 3 [K23605]
  ANAPC15 (308444651): anaphase-promoting complex subunit 15 [K25228]
  ANAPC16 (308446363): anaphase-promoting complex subunit 16 [K25229]
  MAD2L1BP (308454335): MAD2L1-binding protein [K26093]

This pathway is Cell cycle - Bucephala clangula (common goldeneye).
KEGG pathway bcla04110
Class: Cellular Processes > Cell growth and death
